Pathway: Propanoate metabolism - Microbacterium caowuchunii
KEGG pathway mcaw00640
Organism: Microbacterium caowuchunii (Prokaryotes > Bacteria > Actinomycetota > Microbacterium)
The steps and any description are KEGG's general ones. This genome's genes are matched to them by orthology.
Class: Metabolism > Carbohydrate metabolism

Reactions:
Propanoyl-CoA <=> Propenoyl-CoA. Propanoyl-CoA + Oxygen <=> Propenoyl-CoA + Hydrogen peroxide (R12356, EC 1.3.3.6). Catalysed by acyl-CoA oxidase: F6J84_00930.
Propenoyl-CoA <=> 3-Hydroxypropionyl-CoA. 3-Hydroxypropionyl-CoA <=> Propenoyl-CoA + H2O (R03045, EC 4.2.1.17). Catalysed by enoyl-CoA hydratase: F6J84_13530.
3-Oxopropanoate => Acetyl-CoA. 3-Oxopropanoate + CoA + NAD+ <=> Acetyl-CoA + CO2 + NADH + H+ (R00705, EC 1.2.1.18, 1.2.1.27). Catalysed by malonate-semialdehyde dehydrogenase (acetylating) / methylmalonate-semialdehyde dehydrogenase: F6J84_01920.
3-Oxopropanoate => Acetyl-CoA. 3-Oxopropanoate + CoA + NADP+ <=> Acetyl-CoA + CO2 + NADPH + H+ (R00706, EC 1.2.1.18). Catalysed by malonate-semialdehyde dehydrogenase (acetylating) / methylmalonate-semialdehyde dehydrogenase: F6J84_01920.
Propanoyl-CoA => (S)-Methylmalonyl-CoA. ATP + Propanoyl-CoA + HCO3- <=> ADP + Orthophosphate + (S)-Methylmalonyl-CoA (R01859, EC 6.4.1.3). Catalysed by acetyl-CoA/propionyl-CoA/long-chain acyl-CoA carboxylase, biotin carboxylase, biotin carboxyl carrier protein: F6J84_01630, F6J84_11485; propionyl-CoA/long-chain acyl-CoA carboxylase carboxyl transferase subunit: F6J84_11450.
Oxaloacetate + Propanoyl-CoA <=> 2-Methylcitrate. 2-Methylcitrate + CoA <=> Propanoyl-CoA + Oxaloacetate + H2O (R00931, EC 2.3.3.5). Catalysed by 2-methylcitrate synthase: F6J84_13540.
2-Methylcitrate => (Z)-But-2-ene-1,2,3-tricarboxylate. 2-Methylcitrate <=> (Z)-But-2-ene-1,2,3-tricarboxylate + H2O (R04424, EC 4.2.1.79). Catalysed by 2-methylcitrate dehydratase: F6J84_13550.
(Z)-But-2-ene-1,2,3-tricarboxylate <=> (2S,3R)-3-Hydroxybutane-1,2,3-tricarboxylate. (2S,3R)-3-Hydroxybutane-1,2,3-tricarboxylate <=> (Z)-But-2-ene-1,2,3-tricarboxylate + H2O (R04425, EC 4.2.1.99). Catalysed by aconitate hydratase A / 2-methylisocitrate dehydratase: F6J84_08185.
(2S,3R)-3-Hydroxybutane-1,2,3-tricarboxylate <=> Succinate. (2S,3R)-3-Hydroxybutane-1,2,3-tricarboxylate <=> Pyruvate + Succinate (R00409, EC 4.1.3.30). Catalysed by isocitrate/methylisocitrate lyase: F6J84_03250; methylisocitrate lyase: prpB (F6J84_13545).
Propanoyl-CoA <=> Propionyladenylate. Propionyladenylate + CoA <=> AMP + Propanoyl-CoA (R00926, EC 6.2.1.1). Catalysed by acetyl-CoA synthetase: acs (F6J84_03790), acs (F6J84_04665).
Propionyladenylate <=> Propanoate. ATP + Propanoate <=> Diphosphate + Propionyladenylate (R01354, EC 6.2.1.1). Catalysed by acetyl-CoA synthetase: acs.
Propanoyl phosphate <=> Propanoyl-CoA. Propanoyl-CoA + Orthophosphate <=> Propanoyl phosphate + CoA (R00921, EC 2.3.1.8). Catalysed by phosphate acetyltransferase: F6J84_03690.
Thiamin diphosphate + 2-Oxobutanoate => 2-(alpha-Hydroxypropyl)thiamine diphosphate. 2-Oxobutanoate + Thiamin diphosphate <=> 2-(alpha-Hydroxypropyl)thiamine diphosphate + CO2 (R10996, EC 1.2.4.4). Catalysed by 2-oxoisovalerate dehydrogenase E1 component subunit alpha: F6J84_07460, F6J84_15100; 2-oxoisovalerate dehydrogenase E1 component subunit beta: F6J84_07465, F6J84_15095; 2-oxoisovalerate dehydrogenase E1 component: F6J84_00775.
2-(alpha-Hydroxypropyl)thiamine diphosphate + Enzyme N6-(lipoyl)lysine <=> Enzyme N6-(S-propyldihydrolipoyl)lysine + Thiamin diphosphate (R10997, EC 1.2.4.4). Catalysed by 2-oxoisovalerate dehydrogenase E1 component subunit alpha: F6J84_07460, F6J84_15100; 2-oxoisovalerate dehydrogenase E1 component subunit beta: F6J84_07465, F6J84_15095; 2-oxoisovalerate dehydrogenase E1 component: F6J84_00775.
Enzyme N6-(S-propyldihydrolipoyl)lysine => Enzyme N6-(dihydrolipoyl)lysine + Propanoyl-CoA. Propanoyl-CoA + Enzyme N6-(dihydrolipoyl)lysine <=> CoA + Enzyme N6-(S-propyldihydrolipoyl)lysine (R10998, EC 2.3.1.168). Catalysed by 2-oxoisovalerate dehydrogenase E2 component (dihydrolipoyl transacylase): F6J84_07470, F6J84_15090.
Enzyme N6-(dihydrolipoyl)lysine => Enzyme N6-(lipoyl)lysine. Enzyme N6-(dihydrolipoyl)lysine + NAD+ <=> Enzyme N6-(lipoyl)lysine + NADH + H+ (R07618, EC 1.8.1.4). Catalysed by dihydrolipoyl dehydrogenase: lpdA (F6J84_08275), lpdA (F6J84_09570).
Propanoate <=> Propanoyl phosphate. ATP + Propanoate <=> ADP + Propanoyl phosphate (R01353, EC 2.7.2.1). Catalysed by acetate kinase: F6J84_03695.
beta-Alanine <=> 3-Oxopropanoate. beta-Alanine + 2-Oxoglutarate <=> 3-Oxopropanoate + L-Glutamate (R00908, EC 2.6.1.19). Catalysed by 4-aminobutyrate aminotransferase / (S)-3-amino-2-methylpropionate transaminase / 5-aminovalerate transaminase: gabT (F6J84_03285).
Acetyl-CoA => Malonyl-CoA. ATP + Acetyl-CoA + HCO3- <=> ADP + Orthophosphate + Malonyl-CoA (R00742, EC 6.4.1.2). Catalysed by acetyl-CoA/propionyl-CoA/long-chain acyl-CoA carboxylase, biotin carboxylase, biotin carboxyl carrier protein: F6J84_01630, F6J84_11485.
(S)-Methylmalonate semialdehyde => Propanoyl-CoA. (S)-Methylmalonate semialdehyde + CoA + NAD+ <=> Propanoyl-CoA + CO2 + NADH + H+ (R00935, EC 1.2.1.27). Catalysed by malonate-semialdehyde dehydrogenase (acetylating) / methylmalonate-semialdehyde dehydrogenase: F6J84_01920.
Succinate <=> Succinyl-CoA. ATP + Succinate + CoA <=> ADP + Orthophosphate + Succinyl-CoA (R00405, EC 6.2.1.5). Catalysed by succinyl-CoA synthetase alpha subunit: sucD (F6J84_11925); succinyl-CoA synthetase beta subunit: sucC (F6J84_11930).
2-Hydroxybutanoic acid <=> 2-Oxobutanoate. 2-Hydroxybutanoic acid + NAD+ <=> 2-Oxobutanoate + NADH + H+ (R01000, EC 1.1.1.27). Catalysed by L-lactate dehydrogenase: F6J84_01385.

Modules complete in this genome:
Methylcitrate cycle (M00982)
